L-lysine biosynthesis via DAP pathway in Corynebacterium silvaticum

Class: Amino-acid biosynthesis. Proteins placed by automatic annotation (unreviewed entries).

Sub-pathway: (S)-tetrahydrodipicolinate from L-aspartate
Step 1 of 4: aspartate kinase (EC 2.7.2.4). Genes: CBE74_01310 (A0A7Y4LIJ1)
  L-aspartate + ATP = 4-phospho-L-aspartate + ADP [RHEA:23776]
Step 2 of 4: aspartate-semialdehyde dehydrogenase (EC 1.2.1.11). Genes: asd (CBE74_01320, A0A7Y4LIH3)
  L-aspartate 4-semialdehyde + phosphate + NADP(+) = 4-phospho-L-aspartate + NADPH + H(+) [RHEA:24284]
Step 3 of 4: 4-hydroxy-tetrahydrodipicolinate synthase (EC 4.3.3.7). Genes: dapA (CBE74_07385, A0A7Y4LG21)
  L-aspartate 4-semialdehyde + pyruvate = (2S,4S)-4-hydroxy-2,3,4,5-tetrahydrodipicolinate + H2O + H(+) [RHEA:34171]
Step 4 of 4: 4-hydroxy-tetrahydrodipicolinate reductase (EC 1.17.1.8). Genes: dapB (CBE74_07395, A0A7Y4LG16)
  (S)-2,3,4,5-tetrahydrodipicolinate + NADP(+) + H2O = (2S,4S)-4-hydroxy-2,3,4,5-tetrahydrodipicolinate + NADPH + H(+) [RHEA:35331]
  (S)-2,3,4,5-tetrahydrodipicolinate + NAD(+) + H2O = (2S,4S)-4-hydroxy-2,3,4,5-tetrahydrodipicolinate + NADH + H(+) [RHEA:35323]

Sub-pathway: LL-2,6-diaminopimelate from (S)-tetrahydrodipicolinate (succinylase route)
Step 1 of 3: 2,3,4,5-tetrahydropyridine-2,6-dicarboxylate N-succinyltransferase (EC 2.3.1.117). Genes: dapD (CBE74_04775, A0A7Y4LGY6)
  (S)-2,3,4,5-tetrahydrodipicolinate + succinyl-CoA + H2O = (S)-2-succinylamino-6-oxoheptanedioate + CoA [RHEA:17325]

Sub-pathway: DL-2,6-diaminopimelate from LL-2,6-diaminopimelate
Step 1 of 1: diaminopimelate epimerase (EC 5.1.1.7). Genes: dapF (CBE74_07275, A0A7Y4P7R5)
  (2S,6S)-2,6-diaminopimelate = meso-2,6-diaminopimelate [RHEA:15393]

Sub-pathway: L-lysine from DL-2,6-diaminopimelate
Step 1 of 1: diaminopimelate decarboxylase (EC 4.1.1.20). Genes: lysA (CBE74_05060, A0A7Y4P9I9)
  meso-2,6-diaminopimelate + H(+) = L-lysine + CO2 [RHEA:15101]
